One subsystem of EMBL GEMs Devosia chinhatensis IPL18, a genome-scale metabolic model of Devosia chinhatensis IPL18: 3 reactions and 4 genes.
The model file names no subsystems; reactions are grouped by the subsystem or pathway that their identifiers have in BiGG, VMH, KEGG or MetaCyc, so a group may be only a fragment of its pathway.

1. Carboxyspermidine dehydrogenase, EC 1.5.1.43
   L-Aspartate 4-semialdehyde + H+ + NADPH + Putrescine → H2O + NADP+ + Carboxyspermidine  (cytosol)
   Genes: WP_046104700.1

2. Carboxynorspermidine decarboxylase, EC 4.1.1.96
   H+ + Carboxyspermidine → CO2 + Spermidine  (cytosol)
   Genes: WP_046104701.1

3. Ornithine transacetylase, EC 2.3.1.35
   N2-Acetyl-L-ornithine + L-Glutamate ⇌ N-Acetyl-L-glutamate + Ornithine  (cytosol)
   Genes: WP_046103364.1 or WP_046105630.1

Genes: WP_046104701.1, WP_046104700.1, WP_046103364.1, WP_046105630.1

Subsystem: Amino Acid Metabolism